Organism: Leucobacter insecticola. Proteins placed by automatic annotation (unreviewed entries).

Sub-pathway: heme O from protoheme
Step 1 of 1: heme o synthase (EC 2.5.1.141). Genes: ctaB (G7067_08890, A0A6G8FJF8)
  heme b + (2E,6E)-farnesyl diphosphate + H2O = Fe(II)-heme o + diphosphate [RHEA:28070]

Pathway: heme O biosynthesis (porphyrin-containing compound metabolism) in Leucobacter insecticola.
